A KEGG organism pathway
Organism: Candidatus Nitronauta litoralis (Prokaryotes > Bacteria > Nitrospinota > Nitronauta)
Projected from a reference pathway through KEGG orthologs, so not all of it need apply to this organism.

Reaction sequence 1:
Step 1: Acetyl-[acyl-carrier protein] + Malonyl-[acyl-carrier protein] => Acetoacetyl-[acp]. Acetyl-[acyl-carrier protein] + Malonyl-[acyl-carrier protein] <=> Acetoacetyl-[acp] + CO2 + Acyl-carrier protein (R04355, EC 2.3.1.179, 2.3.1.41). Catalysed by 3-oxoacyl-[acyl-carrier-protein] synthase I: G3M70_08310; 3-oxoacyl-[acyl-carrier-protein] synthase II: G3M70_04945, G3M70_05085, fabF (G3M70_15975).
Step 2: Acetoacetyl-[acp] <=> (3R)-3-Hydroxybutanoyl-[acyl-carrier protein]. (3R)-3-Hydroxybutanoyl-[acyl-carrier protein] + NADP+ <=> Acetoacetyl-[acp] + NADPH + H+ (R04533, EC 1.1.1.100). Catalysed by 3-oxoacyl-[acyl-carrier protein] reductase: G3M70_05315, G3M70_08730, fabG (G3M70_15965).
Step 3: (3R)-3-Hydroxybutanoyl-[acyl-carrier protein] <=> But-2-enoyl-[acyl-carrier protein]. (3R)-3-Hydroxybutanoyl-[acyl-carrier protein] <=> But-2-enoyl-[acyl-carrier protein] + H2O (R04428, EC 4.2.1.59). Catalysed by 3-hydroxyacyl-[acyl-carrier-protein] dehydratase: fabZ (G3M70_04305), G3M70_05310.
Step 4: But-2-enoyl-[acyl-carrier protein] <=> Butyryl-[acp]. Butyryl-[acp] + NAD+ <=> But-2-enoyl-[acyl-carrier protein] + NADH + H+ (R04429, EC 1.3.1.9). Catalysed by enoyl-[acyl-carrier protein] reductase I: G3M70_05305. Alternatively: Butyryl-[acp] + NADP+ <=> But-2-enoyl-[acyl-carrier protein] + NADPH + H+ (R04430, EC 1.3.1.10). Catalysed by enoyl-[acyl-carrier protein] reductase I: G3M70_05305.
Step 5: Butyryl-[acp] + Malonyl-[acyl-carrier protein] => 3-Oxohexanoyl-[acp]. Butyryl-[acp] + Malonyl-[acyl-carrier protein] <=> 3-Oxohexanoyl-[acp] + CO2 + Acyl-carrier protein (R04952, EC 2.3.1.179, 2.3.1.41). Catalysed by 3-oxoacyl-[acyl-carrier-protein] synthase I: G3M70_08310; 3-oxoacyl-[acyl-carrier-protein] synthase II: G3M70_04945, G3M70_05085, fabF.
Step 6: 3-Oxohexanoyl-[acp] <=> (3R)-3-Hydroxyhexanoyl-[acyl-carrier protein]. (3R)-3-Hydroxyhexanoyl-[acyl-carrier protein] + NADP+ <=> 3-Oxohexanoyl-[acp] + NADPH + H+ (R04953, EC 1.1.1.100). Catalysed by 3-oxoacyl-[acyl-carrier protein] reductase: G3M70_05315, G3M70_08730, fabG.
Step 7: (3R)-3-Hydroxyhexanoyl-[acyl-carrier protein] <=> trans-Hex-2-enoyl-[acp]. (3R)-3-Hydroxyhexanoyl-[acyl-carrier protein] <=> trans-Hex-2-enoyl-[acp] + H2O (R04954, EC 4.2.1.59). Catalysed by 3-hydroxyacyl-[acyl-carrier-protein] dehydratase: fabZ, G3M70_05310.
Step 8: trans-Hex-2-enoyl-[acp] <=> Hexanoyl-[acp]. Hexanoyl-[acp] + NAD+ <=> trans-Hex-2-enoyl-[acp] + NADH + H+ (R04955, EC 1.3.1.9). Catalysed by enoyl-[acyl-carrier protein] reductase I: G3M70_05305. Alternatively: Hexanoyl-[acp] + NADP+ <=> trans-Hex-2-enoyl-[acp] + NADPH + H+ (R04956, EC 1.3.1.10). Catalysed by enoyl-[acyl-carrier protein] reductase I: G3M70_05305.
Step 9: Hexanoyl-[acp] + Malonyl-[acyl-carrier protein] => 3-Oxooctanoyl-[acp]. Hexanoyl-[acp] + Malonyl-[acyl-carrier protein] <=> 3-Oxooctanoyl-[acp] + CO2 + Acyl-carrier protein (R04957, EC 2.3.1.179, 2.3.1.41). Catalysed by 3-oxoacyl-[acyl-carrier-protein] synthase I: G3M70_08310; 3-oxoacyl-[acyl-carrier-protein] synthase II: G3M70_04945, G3M70_05085, fabF.
Step 10: 3-Oxooctanoyl-[acp] <=> (3R)-3-Hydroxyoctanoyl-[acyl-carrier protein]. (3R)-3-Hydroxyoctanoyl-[acyl-carrier protein] + NADP+ <=> 3-Oxooctanoyl-[acp] + NADPH + H+ (R04536, EC 1.1.1.100). Catalysed by 3-oxoacyl-[acyl-carrier protein] reductase: G3M70_05315, G3M70_08730, fabG.
Step 11: (3R)-3-Hydroxyoctanoyl-[acyl-carrier protein] <=> trans-Oct-2-enoyl-[acp]. (3R)-3-Hydroxyoctanoyl-[acyl-carrier protein] <=> trans-Oct-2-enoyl-[acp] + H2O (R04537, EC 4.2.1.59). Catalysed by 3-hydroxyacyl-[acyl-carrier-protein] dehydratase: fabZ, G3M70_05310.
Step 12: trans-Oct-2-enoyl-[acp] <=> Octanoyl-[acp]. Octanoyl-[acp] + NAD+ <=> trans-Oct-2-enoyl-[acp] + NADH + H+ (R04958, EC 1.3.1.9). Catalysed by enoyl-[acyl-carrier protein] reductase I: G3M70_05305. Alternatively: Octanoyl-[acp] + NADP+ <=> trans-Oct-2-enoyl-[acp] + NADPH + H+ (R04959, EC 1.3.1.10). Catalysed by enoyl-[acyl-carrier protein] reductase I: G3M70_05305.
Step 13: Octanoyl-[acp] + Malonyl-[acyl-carrier protein] => 3-Oxodecanoyl-[acp]. Octanoyl-[acp] + Malonyl-[acyl-carrier protein] <=> 3-Oxodecanoyl-[acp] + CO2 + Acyl-carrier protein (R04960, EC 2.3.1.179, 2.3.1.41). Catalysed by 3-oxoacyl-[acyl-carrier-protein] synthase I: G3M70_08310; 3-oxoacyl-[acyl-carrier-protein] synthase II: G3M70_04945, G3M70_05085, fabF.
Step 14: 3-Oxodecanoyl-[acp] <=> (3R)-3-Hydroxydecanoyl-[acyl-carrier protein]. (3R)-3-Hydroxydecanoyl-[acyl-carrier protein] + NADP+ <=> 3-Oxodecanoyl-[acp] + NADPH (R04534, EC 1.1.1.100). Catalysed by 3-oxoacyl-[acyl-carrier protein] reductase: G3M70_05315, G3M70_08730, fabG.
Step 15: (3R)-3-Hydroxydecanoyl-[acyl-carrier protein] <=> trans-Dec-2-enoyl-[acp]. (3R)-3-Hydroxydecanoyl-[acyl-carrier protein] <=> trans-Dec-2-enoyl-[acp] + H2O (R04535, EC 4.2.1.59). Catalysed by 3-hydroxyacyl-[acyl-carrier-protein] dehydratase: fabZ, G3M70_05310.
Step 16: trans-Dec-2-enoyl-[acp] <=> Decanoyl-[acp]. Decanoyl-[acp] + NAD+ <=> trans-Dec-2-enoyl-[acp] + NADH + H+ (R04961, EC 1.3.1.9). Catalysed by enoyl-[acyl-carrier protein] reductase I: G3M70_05305. Alternatively: Decanoyl-[acp] + NADP+ <=> trans-Dec-2-enoyl-[acp] + NADPH + H+ (R04962, EC 1.3.1.10). Catalysed by enoyl-[acyl-carrier protein] reductase I: G3M70_05305.
Step 17: Decanoyl-[acp] + Malonyl-[acyl-carrier protein] => 3-Oxododecanoyl-[acp]. Decanoyl-[acp] + Malonyl-[acyl-carrier protein] <=> 3-Oxododecanoyl-[acp] + CO2 + Acyl-carrier protein (R04963, EC 2.3.1.179, 2.3.1.41). Catalysed by 3-oxoacyl-[acyl-carrier-protein] synthase I: G3M70_08310; 3-oxoacyl-[acyl-carrier-protein] synthase II: G3M70_04945, G3M70_05085, fabF.
Step 18: 3-Oxododecanoyl-[acp] <=> (3R)-3-Hydroxydodecanoyl-[acyl-carrier protein]. (3R)-3-Hydroxydodecanoyl-[acyl-carrier protein] + NADP+ <=> 3-Oxododecanoyl-[acp] + NADPH + H+ (R04964, EC 1.1.1.100). Catalysed by 3-oxoacyl-[acyl-carrier protein] reductase: G3M70_05315, G3M70_08730, fabG.
Step 19: (3R)-3-Hydroxydodecanoyl-[acyl-carrier protein] <=> trans-Dodec-2-enoyl-[acp]. (3R)-3-Hydroxydodecanoyl-[acyl-carrier protein] <=> trans-Dodec-2-enoyl-[acp] + H2O (R04965, EC 4.2.1.59). Catalysed by 3-hydroxyacyl-[acyl-carrier-protein] dehydratase: fabZ, G3M70_05310.
Step 20: trans-Dodec-2-enoyl-[acp] <=> Dodecanoyl-[acyl-carrier protein]. Dodecanoyl-[acyl-carrier protein] + NAD+ <=> trans-Dodec-2-enoyl-[acp] + NADH + H+ (R04724, EC 1.3.1.9). Catalysed by enoyl-[acyl-carrier protein] reductase I: G3M70_05305. Alternatively: Dodecanoyl-[acyl-carrier protein] + NADP+ <=> trans-Dodec-2-enoyl-[acp] + NADPH + H+ (R04725, EC 1.3.1.10). Catalysed by enoyl-[acyl-carrier protein] reductase I: G3M70_05305.
Step 21: Dodecanoyl-[acyl-carrier protein] + Malonyl-[acyl-carrier protein] => 3-Oxotetradecanoyl-[acp]. Dodecanoyl-[acyl-carrier protein] + Malonyl-[acyl-carrier protein] <=> 3-Oxotetradecanoyl-[acp] + CO2 + Acyl-carrier protein (R04726, EC 2.3.1.179, 2.3.1.41). Catalysed by 3-oxoacyl-[acyl-carrier-protein] synthase I: G3M70_08310; 3-oxoacyl-[acyl-carrier-protein] synthase II: G3M70_04945, G3M70_05085, fabF.
Step 22: 3-Oxotetradecanoyl-[acp] <=> (3R)-3-Hydroxytetradecanoyl-[acyl-carrier protein]. (3R)-3-Hydroxytetradecanoyl-[acyl-carrier protein] + NADP+ <=> 3-Oxotetradecanoyl-[acp] + NADPH + H+ (R04566, EC 1.1.1.100). Catalysed by 3-oxoacyl-[acyl-carrier protein] reductase: G3M70_05315, G3M70_08730, fabG.
Step 23: (3R)-3-Hydroxytetradecanoyl-[acyl-carrier protein] <=> trans-Tetradec-2-enoyl-[acp]. (3R)-3-Hydroxytetradecanoyl-[acyl-carrier protein] <=> trans-Tetradec-2-enoyl-[acp] + H2O (R04568, EC 4.2.1.59). Catalysed by 3-hydroxyacyl-[acyl-carrier-protein] dehydratase: fabZ, G3M70_05310.
Step 24: trans-Tetradec-2-enoyl-[acp] <=> Tetradecanoyl-[acp]. Tetradecanoyl-[acp] + NAD+ <=> trans-Tetradec-2-enoyl-[acp] + NADH + H+ (R04966, EC 1.3.1.9). Catalysed by enoyl-[acyl-carrier protein] reductase I: G3M70_05305. Alternatively: Tetradecanoyl-[acp] + NADP+ <=> trans-Tetradec-2-enoyl-[acp] + NADPH + H+ (R04967, EC 1.3.1.10). Catalysed by enoyl-[acyl-carrier protein] reductase I: G3M70_05305.
Step 25: Tetradecanoyl-[acp] + Malonyl-[acyl-carrier protein] => 3-Oxohexadecanoyl-[acp]. Tetradecanoyl-[acp] + Malonyl-[acyl-carrier protein] <=> 3-Oxohexadecanoyl-[acp] + CO2 + Acyl-carrier protein (R04968, EC 2.3.1.179, 2.3.1.41). Catalysed by 3-oxoacyl-[acyl-carrier-protein] synthase I: G3M70_08310; 3-oxoacyl-[acyl-carrier-protein] synthase II: G3M70_04945, G3M70_05085, fabF.
Step 26: 3-Oxohexadecanoyl-[acp] <=> (3R)-3-Hydroxypalmitoyl-[acyl-carrier protein]. (3R)-3-Hydroxypalmitoyl-[acyl-carrier protein] + NADP+ <=> 3-Oxohexadecanoyl-[acp] + NADPH + H+ (R04543, EC 1.1.1.100). Catalysed by 3-oxoacyl-[acyl-carrier protein] reductase: G3M70_05315, G3M70_08730, fabG.
Step 27: (3R)-3-Hydroxypalmitoyl-[acyl-carrier protein] <=> trans-Hexadec-2-enoyl-[acp]. (3R)-3-Hydroxypalmitoyl-[acyl-carrier protein] <=> trans-Hexadec-2-enoyl-[acp] + H2O (R04544, EC 4.2.1.59). Catalysed by 3-hydroxyacyl-[acyl-carrier-protein] dehydratase: fabZ, G3M70_05310.
Step 28: trans-Hexadec-2-enoyl-[acp] <=> Hexadecanoyl-[acp]. Hexadecanoyl-[acp] + NAD+ <=> trans-Hexadec-2-enoyl-[acp] + NADH + H+ (R04969, EC 1.3.1.9). Catalysed by enoyl-[acyl-carrier protein] reductase I: G3M70_05305. Alternatively: Hexadecanoyl-[acp] + NADP+ <=> trans-Hexadec-2-enoyl-[acp] + NADPH + H+ (R04970, EC 1.3.1.10). Catalysed by enoyl-[acyl-carrier protein] reductase I: G3M70_05305.

Reaction sequence 2 (genes listed for only part of it):
Step 1: Acetyl-CoA <=> Malonyl-CoA. ATP + Acetyl-CoA + HCO3- <=> ADP + Orthophosphate + Malonyl-CoA (R00742, EC 6.4.1.2). Catalysed by acetyl-CoA carboxylase carboxyl transferase subunit alpha: G3M70_01315; acetyl-CoA carboxylase carboxyl transferase subunit beta: G3M70_15215.
Step 2: Malonyl-CoA => Malonyl-[acyl-carrier protein]. Malonyl-CoA + Acyl-carrier protein <=> CoA + Malonyl-[acyl-carrier protein] (R01626, EC 2.3.1.39). Catalysed by [acyl-carrier-protein] S-malonyltransferase: fabD (G3M70_15960).
Step 3: From the substrate of step 1: Acetyl-CoA => Acetyl-[acyl-carrier protein]. Reaction R01624. No gene is listed for this step.
Step 4: Acetyl-[acyl-carrier protein] + Malonyl-[acyl-carrier protein] => Acetoacetyl-[acp]. Reaction R04355 (G3M70_08310, G3M70_04945, G3M70_05085, fabF), as in step 1 of reaction sequence 1.
  Alternative to steps 3-4: Acetyl-CoA + Malonyl-[acyl-carrier protein] => Acetoacetyl-[acp]. Acetyl-CoA + Malonyl-[acyl-carrier protein] <=> Acetoacetyl-[acp] + CoA + CO2 (R10707, EC 2.3.1.180). Catalysed by 3-oxoacyl-[acyl-carrier-protein] synthase III: G3M70_15955.

Further reactions:
  Hexadecanoic acid => Palmitoyl-CoA. ATP + Hexadecanoic acid + CoA <=> AMP + Palmitoyl-CoA + Diphosphate (R01280, EC 6.2.1.3). Catalysed by long-chain-fatty-acid---CoA ligase: G3M70_10030.
  Acyl-[acyl-carrier protein] + Malonyl-[acyl-carrier protein] => 3-Oxoacyl-[acyl-carrier protein]. Acyl-[acyl-carrier protein] + Malonyl-[acyl-carrier protein] <=> 3-Oxoacyl-[acyl-carrier protein] + CO2 + Acyl-carrier protein (R02768, EC 2.3.1.179, 2.3.1.41). Catalysed by 3-oxoacyl-[acyl-carrier-protein] synthase I: G3M70_08310; 3-oxoacyl-[acyl-carrier-protein] synthase II: G3M70_04945, G3M70_05085, fabF.
  3-Oxoacyl-[acyl-carrier protein] <=> (3R)-3-Hydroxyacyl-[acyl-carrier protein]. (3R)-3-Hydroxyacyl-[acyl-carrier protein] + NADP+ <=> 3-Oxoacyl-[acyl-carrier protein] + NADPH + H+ (R02767, EC 1.1.1.100). Catalysed by 3-oxoacyl-[acyl-carrier protein] reductase: G3M70_05315, G3M70_08730, fabG.
  (3R)-3-Hydroxyacyl-[acyl-carrier protein] <=> trans-2,3-Dehydroacyl-[acyl-carrier protein]. (3R)-3-Hydroxyacyl-[acyl-carrier protein] <=> trans-2,3-Dehydroacyl-[acyl-carrier protein] + H2O (R10208, EC 4.2.1.59). Catalysed by 3-hydroxyacyl-[acyl-carrier-protein] dehydratase: fabZ, G3M70_05310.
  trans-2,3-Dehydroacyl-[acyl-carrier protein] <=> Acyl-[acyl-carrier protein]. Acyl-[acyl-carrier protein] + NAD+ <=> trans-2,3-Dehydroacyl-[acyl-carrier protein] + NADH + H+ (R01403, EC 1.3.1.9). Catalysed by enoyl-[acyl-carrier protein] reductase I: G3M70_05305.
  trans-2,3-Dehydroacyl-[acyl-carrier protein] <=> Acyl-[acyl-carrier protein]. Acyl-[acyl-carrier protein] + NADP+ <=> trans-2,3-Dehydroacyl-[acyl-carrier protein] + NADPH + H+ (R01404, EC 1.3.1.10). Catalysed by enoyl-[acyl-carrier protein] reductase I: G3M70_05305.
  Hexadecanoyl-[acp] + Malonyl-[acyl-carrier protein] => 3-Oxostearoyl-[acp]. Hexadecanoyl-[acp] + Malonyl-[acyl-carrier protein] <=> 3-Oxostearoyl-[acp] + Acyl-carrier protein + CO2 (R07762, EC 2.3.1.179, 2.3.1.41). Catalysed by 3-oxoacyl-[acyl-carrier-protein] synthase I: G3M70_08310; 3-oxoacyl-[acyl-carrier-protein] synthase II: G3M70_04945, G3M70_05085, fabF.
  3-Oxostearoyl-[acp] <=> (3R)-3-Hydroxyoctadecanoyl-[acyl-carrier protein]. 3-Oxostearoyl-[acp] + NADPH + H+ <=> (3R)-3-Hydroxyoctadecanoyl-[acyl-carrier protein] + NADP+ (R07763, EC 1.1.1.100). Catalysed by 3-oxoacyl-[acyl-carrier protein] reductase: G3M70_05315, G3M70_08730, fabG.
  (3R)-3-Hydroxyoctadecanoyl-[acyl-carrier protein] <=> (2E)-Octadecenoyl-[acp]. (3R)-3-Hydroxyoctadecanoyl-[acyl-carrier protein] <=> (2E)-Octadecenoyl-[acp] + H2O (R07764, EC 2.3.1.-, 4.2.1.-). Catalysed by 3-hydroxyacyl-[acyl-carrier-protein] dehydratase: fabZ, G3M70_05310.
  (2E)-Octadecenoyl-[acp] <=> Octadecanoyl-[acyl-carrier protein]. (2E)-Octadecenoyl-[acp] + NADH + H+ <=> Octadecanoyl-[acyl-carrier protein] + NAD+ (R07765, EC 1.3.1.9). Catalysed by enoyl-[acyl-carrier protein] reductase I: G3M70_05305.
  Long-chain fatty acid => Long-chain acyl-CoA. ATP + Long-chain fatty acid + CoA <=> AMP + Diphosphate + Long-chain acyl-CoA (R00390, EC 6.2.1.3). Catalysed by long-chain-fatty-acid---CoA ligase: G3M70_10030.

Compounds on the reference map, across all species:
Acetyl-CoA; Malonyl-CoA; Palmitoyl-CoA; Acyl-[acyl-carrier protein]; Acyl-carrier protein; Hexadecanoic acid; Malonate; Long-chain fatty acid; 3-Oxoacyl-[acyl-carrier protein]; trans-2,3-Dehydroacyl-[acyl-carrier protein]; (9Z)-Octadecenoic acid; Oleoyl-[acyl-carrier protein]; Malonyl-[acyl-carrier protein]; (3R)-3-Hydroxyacyl-[acyl-carrier protein]; Octadecanoic acid; Decanoic acid; Dodecanoic acid; Long-chain acyl-CoA; Acetyl-[acyl-carrier protein]; Octadecanoyl-[acyl-carrier protein]; cis-Dec-3-enoyl-[acp]; But-2-enoyl-[acyl-carrier protein]; (3R)-3-Hydroxybutanoyl-[acyl-carrier protein]; (3R)-3-Hydroxydecanoyl-[acyl-carrier protein]; (3R)-3-Hydroxyoctanoyl-[acyl-carrier protein]; (3R)-3-Hydroxypalmitoyl-[acyl-carrier protein]; (3R)-3-Hydroxytetradecanoyl-[acyl-carrier protein]; Dodecanoyl-[acyl-carrier protein]; Acetoacetyl-[acp]; Butyryl-[acp]; 3-Oxohexanoyl-[acp]; (3R)-3-Hydroxyhexanoyl-[acyl-carrier protein]; trans-Hex-2-enoyl-[acp]; Hexanoyl-[acp]; 3-Oxooctanoyl-[acp]; trans-Oct-2-enoyl-[acp]; Octanoyl-[acp]; 3-Oxodecanoyl-[acp]; trans-Dec-2-enoyl-[acp]; Decanoyl-[acp]; 3-Oxododecanoyl-[acp]; (3R)-3-Hydroxydodecanoyl-[acyl-carrier protein]; trans-Dodec-2-enoyl-[acp]; 3-Oxotetradecanoyl-[acp]; trans-Tetradec-2-enoyl-[acp]; Tetradecanoyl-[acp]; 3-Oxohexadecanoyl-[acp]; trans-Hexadec-2-enoyl-[acp]; Hexadecanoyl-[acp]; Octanoic acid; Tetradecanoic acid; (9Z)-Hexadecenoic acid; 3-Oxostearoyl-[acp]; (3R)-3-Hydroxyoctadecanoyl-[acyl-carrier protein]; (2E)-Octadecenoyl-[acp]; Hexadecenoyl-[acyl-carrier protein]; Long-chain acyl-[acyl-carrier protein]; n-7 Unsaturated acyl-[acyl-carrier protein]

The pathway described above: Fatty acid biosynthesis - Candidatus Nitronauta litoralis
KEGG pathway nli00061
Class: Metabolism > Lipid metabolism

Modules complete in this genome:
  beta-Oxidation, acyl-CoA synthesis (M00086)
  Fatty acid biosynthesis, elongation (M00083)

Related pathways:
  Citrate cycle (TCA cycle); Fatty acid degradation; beta-Alanine metabolism; Glycerolipid metabolism; Glycerophospholipid metabolism; Pyruvate metabolism; Lipoic acid metabolism
